Aminoacyl-tRNA biosynthesis in Cyprinus carpio
Subsystem of 7962 (GEMsforTrophicLevels), a genome-scale metabolic model of Cyprinus carpio. It holds 20 reactions and 35 genes.

- ATP + tRNA(tyr) + tyrosine => AMP + L-tyrosyl-tRNA(tyr) + PPi in the cytosol. HMR_5130 (EC 6.1.1.1), encoded by ENSCCRG00000006720 or ENSCCRG00000008573 or ENSCCRG00000016547.
- alanine + ATP + tRNA(ala) => AMP + L-alanyl-tRNA(ala) + PPi in the cytosol. HMR_5131 (EC 6.1.1.7), encoded by ENSCCRG00000004748 or ENSCCRG00000005376.
- asparagine + ATP + tRNA(asn) => AMP + L-asparaginyl-tRNA(asn) + PPi in the cytosol. HMR_5133 (EC 6.1.1.22), encoded by ENSCCRG00000019190.
- aspartate + ATP + tRNA(asp) => AMP + L-aspartyl-tRNA(asp) + PPi in the cytosol. HMR_5134 (EC 6.1.1.12), encoded by ENSCCRG00000002957 or ENSCCRG00000022705 or ENSCCRG00000042020.
- ATP + cysteine + tRNA(cys) => AMP + L-cysteinyl-tRNA(cys) + PPi in the cytosol. HMR_5135 (EC 6.1.1.16), encoded by ENSCCRG00000035219.
- ATP + glutamine + tRNA(gln) => AMP + L-glutaminyl-tRNA(gln) + PPi in the cytosol. HMR_5136 (EC 6.1.1.18), encoded by ENSCCRG00000020784 or ENSCCRG00000035345.
- ATP + glutamate + tRNA(glu) => AMP + L-glutamyl-tRNA(glu) + PPi in the cytosol. HMR_5137 (EC 6.1.1.17), encoded by ENSCCRG00000012822 or ENSCCRG00000043296.
- ATP + glycine + tRNA(gly) => AMP + glycyl-tRNA(gly) + PPi in the cytosol. HMR_5138 (EC 6.1.1.14), encoded by ENSCCRG00000008452 or ENSCCRG00000021856.
- ATP + histidine + tRNA(his) => AMP + L-histidyl-tRNA(his) + PPi in the cytosol. HMR_5139 (EC 6.1.1.21), encoded by ENSCCRG00000005913 or ENSCCRG00000040042.
- ATP + isoleucine + tRNA(ile) => AMP + L-isoleucyl-tRNA(ile) + PPi in the cytosol. HMR_5140 (EC 6.1.1.5), encoded by ENSCCRG00000029865 or ENSCCRG00000032926.
- ATP + leucine + tRNA(leu) => AMP + L-leucyl-tRNA(leu) + PPi in the cytosol. HMR_5141 (EC 6.1.1.4), encoded by ENSCCRG00000040615 or ENSCCRG00000042042.
- ATP + lysine + tRNA(lys) => AMP + L-lysyl-tRNA(lys) + PPi in the cytosol. HMR_5142 (EC 6.1.1.6), encoded by ENSCCRG00000015416.
- ATP + methionine + tRNA(met) => AMP + L-methionyl-tRNA(met) + PPi in the cytosol. HMR_5143 (EC 6.1.1.10), encoded by ENSCCRG00000041762.
- 10-formyl-THF + L-methionyl-tRNA(met) => N-formylmethionyl-tRNA + THF in the cytosol. HMR_5144 (EC 2.1.2.9), encoded by ENSCCRG00000020025.
- ATP + phenylalanine + tRNA(phe) => AMP + L-phenylalanyl-tRNA(phe) + PPi in the cytosol. HMR_5145 (EC 6.1.1.20), encoded by (ENSCCRG00000027027 or ENSCCRG00000032102) and (ENSCCRG00000008422 or ENSCCRG00000008446).
- ATP + proline + tRNA(pro) => AMP + L-prolyl-tRNA(pro) + PPi in the cytosol. HMR_5146 (EC 6.1.1.15), encoded by ENSCCRG00000012822 or ENSCCRG00000043296.
- ATP + serine + tRNA(ser) => AMP + L-seryl-tRNA(ser) + PPi in the cytosol. HMR_5147 (EC 6.1.1.11), encoded by ENSCCRG00000013053 or ENSCCRG00000013716.
- ATP + threonine + tRNA(thr) => AMP + L-threonyl-tRNA(thr) + PPi in the cytosol. HMR_5148 (EC 6.1.1.3), encoded by ENSCCRG00000024983 or ENSCCRG00000033752.
- ATP + tRNA(trp) + tryptophan => AMP + L-tryptophanyl-tRNA(trp) + PPi in the cytosol. HMR_5149 (EC 6.1.1.2), encoded by ENSCCRG00000043537.
- ATP + tRNA(val) + valine => AMP + L-valyl-tRNA(val) + PPi in the cytosol. HMR_5150 (EC 6.1.1.9), encoded by ENSCCRG00000007482.